MapMan bin: DNA damage response > nucleotide excision repair (NER) > global genome nucleotide excision repair (GG-NER) > UV-damaged DNA-binding protein (UV-DDB) heterodimer > ubiquitination complex adapter component DDB1
Species: Micromonas commoda
Database: MapMan bin assignment (PLAZA 5.0)
Identifier: 14.6.1.3.1
Parent bin: DNA damage response > nucleotide excision repair (NER) > global genome nucleotide excision repair (GG-NER) > UV-damaged DNA-binding protein (UV-DDB) heterodimer

Genes assigned to this bin (1):
- MCO15G425
